VRK3
Organism: Homo sapiens

Predicted complexes listed under this subunit:
1. SP4, VRK3 [hu.MAP3]
2. EMX2, VRK3 [hu.MAP3]
3. VRK3, TXNDC5 [hu.MAP]
4. SP4, EMX2, VRK3 [hu.MAP3]
5. VRK3, ZNF524, ADNP [hu.MAP]
6. VRK3, PRR22, YY1AP1 [hu.MAP3]
7. VRK3, ZNF524, ADNP, YY1AP1 [hu.MAP]
8. SP4, VRK3, TXNDC5, TOLLIP [hu.MAP2]
9. AVIL, VIL1, SP4, EMX2, VRK3 [hu.MAP3]
10. AVIL, VIL1, SP4, VRK3, PRR22 [hu.MAP3]
11. SP4, VRK3, ZNF524, ADNP, ZNF581 [hu.MAP2]
12. SP4, VRK3, TXNDC5, ZNF524, TOLLIP [hu.MAP2]
13. SP4, VRK3, ZNF524, YY1AP1, SS18L2 [hu.MAP2]
14. VRK3, ZNF524, ADNP, YY1AP1, SS18L2 [hu.MAP2]
15. SP4, VRK3, ZNF524, ADNP, THG1L, ZNF581 [hu.MAP2]
16. SUB1, SP4, VRK3, ZNF524, ADNP, WDR70, ZNF581 [hu.MAP2]